Protein lipoylation via endogenous pathway in Hydrogenobacter thermophilus TK-6

Class: Protein modification. Proteins placed by automatic annotation (unreviewed entries).

Sub-pathway: protein N(6)-(lipoyl)lysine from octanoyl-[acyl-carrier-protein]
Step 2 of 2: lipoyl synthase (EC 2.8.1.8). Genes: lipA1 (HTH_0579, D3DGT9), lipA2 (HTH_0701, D3DH59)
  [[Fe-S] cluster scaffold protein carrying a second [4Fe-4S](2+) cluster] + N(6)-octanoyl-L-lysyl-[protein] + 2 oxidized [2Fe-2S]-[ferredoxin] + 2 S-adenosyl-L-methionine + 4 H(+) = [[Fe-S] cluster scaffold protein] + N(6)-[(R)-dihydrolipoyl]-L-lysyl-[protein] + 4 Fe(3+) + 2 hydrogen sulfide + 2 5'-deoxyadenosine + 2 L-methionine + 2 reduced [2Fe-2S]-[ferredoxin] [RHEA:16585]
